Secondary metabolism > terpenoids > methylerythritol phosphate (MEP) pathway > 1-deoxy-d-xylulose 5-phosphate import
Cucumis sativus L., MapMan bin assignment (PLAZA 5.0)

Identifier: 9.1.2.1
Parent bin: Secondary metabolism > terpenoids > methylerythritol phosphate (MEP) pathway
Child terms with annotated genes: Secondary metabolism > terpenoids > methylerythritol phosphate (MEP) pathway > 1-deoxy-d-xylulose 5-phosphate import > D-xylulose kinase (1); Secondary metabolism > terpenoids > methylerythritol phosphate (MEP) pathway > 1-deoxy-d-xylulose 5-phosphate import > D-xylulose 5-phosphate transporter (1)

Secondary metabolism > terpenoids > methylerythritol phosphate (MEP) pathway > 1-deoxy-d-xylulose 5-phosphate import > D-xylulose kinase (1):
- CsaV3_6G036230

Secondary metabolism > terpenoids > methylerythritol phosphate (MEP) pathway > 1-deoxy-d-xylulose 5-phosphate import > D-xylulose 5-phosphate transporter (1):
CsaV3_3G009960
